AGORA2 Lactobacillus rhamnosus ERR1203919: genome-scale metabolic model of Lactobacillus rhamnosus ERR1203919 (version 2.01)
AGORA2 reconstructs the metabolism of human-associated microbes: drafts from KBase/ModelSEED refined with the DEMETER pipeline (Heinken et al. 2023, PMID 36658342).

The model has 1161 reactions, 1030 metabolites and 759 genes. Metabolites by compartment: cytoplasm 871, extracellular 159.
Reactions are grouped by the subsystem they have in other AGORA2 strains.

Subsystems (reactions, genes):
- Exchange/demand reaction: 172, 114
- Transport, extracellular: 170, 158
- Glycerophospholipid metabolism: 111, 18
- Fatty acid synthesis: 105, 8
- Nucleotide interconversion: 55, 27
- Cell wall biosynthesis: 49, 29
- Glycolysis/gluconeogenesis: 31, 42
- Pyrimidine synthesis: 23, 15
- Pentose phosphate pathway: 22, 33
- Ubiquinone and other terpenoid-quinone biosynthesis: 19, 1
- Peptide metabolism: 18, 4
- Starch and sucrose metabolism: 18, 16
- Pyruvate metabolism: 17, 24
- Methionine and cysteine metabolism: 16, 16
- Arginine and proline metabolism: 13, 13
- Folate metabolism: 13, 6
- Galactose metabolism: 12, 14
- Valine, leucine, and isoleucine metabolism: 12, 7
- Aminosugar metabolism: 12, 12
- Glycine, serine, alanine, and threonine metabolism: 12, 12
- Histidine metabolism: 12, 14
- Fructose and mannose metabolism: 12, 66
- Purine synthesis: 11, 13
- Vitamin B6 metabolism: 10, 4
- Pentose and glucuronate interconversions: 10, 8
- Fatty acid oxidation: 10, 5
- Vitamin B12 metabolism: 10, 1
- Inositol phosphate metabolism: 9, 7
- Purine catabolism: 9, 8
- Phenylalanine metabolism: 9, 4
- Citric acid cycle: 9, 7
- NAD metabolism: 9, 7
- Plant polysaccharide degradation: 8, 54
- Tryptophan metabolism: 7, 6
- Lysine metabolism: 7, 5
- CoA synthesis: 7, 5
- Alanine and aspartate metabolism: 7, 7
- Respiration: 7, 14
- Heme synthesis: 7, 1
- Thiamine metabolism: 7, 9
- Urea cycle: 6, 4
- Pyrimidine catabolism: 6, 5
- Terpenoid backbone biosynthesis: 5, 4
- Cholesterol metabolism: 5, 5
- Squalene and cholesterol synthesis: 5, 5
- Glutamate metabolism: 5, 5
- Glyoxylate and dicarboxylate metabolism: 5, 3
- Propanoate metabolism: 4, 5
- Butanoate metabolism: 4, 3
- Nucleotide salvage pathway: 4, 4
- Glutathione metabolism: 4, 5
- Vitamin B2 metabolism: 4, 4
- Tetrahydrobiopterin metabolism: 3, 1
- Tyrosine metabolism: 3, 7
- Benzoate degradation: 2, 4
- Others: 2, 1
- Lipopolysaccharide biosynthesis: 2, 2
- tRNA Charging: 2, 1
- Ascorbate and aldarate metabolism: 1, 2
- Biotin metabolism: 1, 2
- Aminobenzoate degradation: 1, 1
- Transport: 1, 0
- N-glycan degradation: 1, 0
- Miscellaneous: 1, 1
- N-glycan metabolism: 1, 0
- Unassigned: 1, 3
- Oxidative phosphorylation: 1, 1
- Lipoate metabolism: 1, 1
- ROS detoxification: 1, 2
- Sulfur metabolism: 1, 2
- Reactions with no subsystem: 1, 0